Glutamine biosynthesis in Martelella mediterranea DSM 17316 MACL11

Genome GCF_002043005.1 (Alphaproteobacteria); 6 of 6 orthologous groups present.

- GdhA, Glutamate dehydrogenase (COG0334; EC 1.4.1.2;EC 1.4.1.4): Mame_RS25455 (WP_018065762.1, 451 aa)
- GlnA, Glutamine synthetase (COG0174; EC 6.3.1.2): Mame_RS06250 (WP_018065173.1, 485 aa), Mame_RS12810 (WP_018066970.1, 457 aa), Mame_RS14965 (WP_026173222.1, 469 aa)
- GltB1, Glutamate synthase domain 1 (COG0067; EC 1.4.1.13): Mame_RS04965 (WP_051085105.1, 1571 aa)
- GltB2, Glutamate synthase domain 2 (COG0069; EC 1.4.1.13): Mame_RS04965 (WP_051085105.1, 1571 aa), Mame_RS09965 (WP_018062813.1, 538 aa)
- GltB3, Glutamate synthase domain 3 (COG0070; EC 1.4.1.13): Mame_RS04965 (WP_051085105.1, 1571 aa)
- GltD, NADPH-dependent glutamate synthase small chain (COG0493; EC 1.4.1.13): Mame_RS04985 (WP_026173483.1, 484 aa), Mame_RS06535 (WP_026173547.1, 453 aa), Mame_RS16330 (WP_018064247.1, 677 aa)
